XMP biosynthesis via de novo pathway in Rhodospirillum centenum SW

Class: Purine metabolism. Proteins placed by automatic annotation (unreviewed entries).

Sub-pathway: XMP from IMP
Step 1 of 1: IMP dehydrogenase (EC 1.1.1.205). Genes: guaB (RC1_0155, B6IQ68)
  IMP + NAD(+) + H2O = XMP + NADH + H(+) [RHEA:11708]
